# Photosynthesis > photophosphorylation > chlororespiration > NADH dehydrogenase-like (NDH) complex > assembly and maintenance > assembly factor (CRR1)

Organism: Brassica rapa
Source: MapMan bin assignment (PLAZA 5.0)

Genes assigned to this bin (1):
- BraA03t10875Z

Identifier: 1.1.8.1.6.3
Parent bin: Photosynthesis > photophosphorylation > chlororespiration > NADH dehydrogenase-like (NDH) complex > assembly and maintenance
